Carbohydrate-active enzymes of one genome, by CAZy family (locus or protein name [GenBank protein]).
Glycoside Hydrolases (GH) in 7 proteins; GlycosylTransferases (GT) in 9 proteins; Carbohydrate Esterases (CE) in 1 proteins; Auxiliary Activitys (AA) in 1 proteins; Carbohydrate-Binding Modules (CBM) in 3 proteins

GH1 (1): Orf19 [QOW96860.1]
GH3 (1): Orf39 [QOW96652.1]
GH24 (3): Orf6 [QOW96886.1]; Orf10 [QOW97047.1]; Orf25 [QOW97171.1]
GH73 (1): Orf69 [QOW97106.1]
GT2 (5): Orf58 [QOW96938.1]; Orf56 [QOW96936.1]; Orf59 [QOW96939.1]; Orf54 [QOW96934.1]; Orf127 [QOW97008.1]
GT4 (1): Orf55 [QOW96935.1]
GT9 (1): Orf208 [QOW96604.1]
GT51 (1): Orf30 [QOW96781.1]
GT121 (1): Orf209 [QOW96605.1]
CE4 (1): Orf213 [QOW96609.1]
AA10+CBM73 (1): Orf145 [QOW96541.1]
CBM34+GH13 (1): Orf76 [QOW96472.1]
CBM50 (1): Orf94 [QOW96974.1]

Together, these records describe Serratia marcescens DM6.